Protoheme biosynthesis in Tsukamurella spumae

Class: Porphyrin-containing compound metabolism. Proteins placed by automatic annotation (unreviewed entries).

Member: coproporphyrinogen III oxidase (coproporphyrin-forming) (EC 1.3.3.15). Genes: hemG (HF999_20590, A0A846X5H7)
  coproporphyrinogen III + 3 O2 = coproporphyrin III + 3 H2O2 [RHEA:43436]
Member: coproporphyrin ferrochelatase (EC 4.99.1.9). Genes: cpfC (HF999_00995, A0A846WV10)
  Fe-coproporphyrin III + 2 H(+) = coproporphyrin III + Fe(2+) [RHEA:49572]
